L-proline biosynthesis in Motilimonas pumila

Class: Amino-acid biosynthesis. Proteins placed by automatic annotation (unreviewed entries).

Sub-pathway: L-glutamate 5-semialdehyde from L-glutamate
Step 1 of 2: glutamate 5-kinase (EC 2.7.2.11). Genes: proB (D1Z90_00460, A0A418YJS9)
  L-glutamate + ATP = L-glutamyl 5-phosphate + ADP [RHEA:14877]
Step 2 of 2: glutamate-5-semialdehyde dehydrogenase (EC 1.2.1.41). Genes: proA (D1Z90_01845, A0A418YKK2)
  L-glutamate 5-semialdehyde + phosphate + NADP(+) = L-glutamyl 5-phosphate + NADPH + H(+) [RHEA:19541]

Sub-pathway: L-proline from L-glutamate 5-semialdehyde
Step 1 of 1: pyrroline-5-carboxylate reductase (EC 1.5.1.2). Genes: proC (D1Z90_17675, A0A418YAM6)
  L-proline + NADP(+) = (S)-1-pyrroline-5-carboxylate + NADPH + 2 H(+) [RHEA:14109]
  L-proline + NAD(+) = (S)-1-pyrroline-5-carboxylate + NADH + 2 H(+) [RHEA:14105]
